EMBL GEMs Flavobacterium gelidilacus DSM 15343: Valine, leucine, and isoleucine metabolism
Organism: Flavobacterium gelidilacus DSM 15343
11 reactions and 7 genes.
The model file names no subsystems; reactions are grouped by the subsystem or pathway that their identifiers have in BiGG, VMH, KEGG or MetaCyc, so a group may be only a fragment of its pathway.

1. 3-hydroxyisobutyryl-CoA hydrolase (3HBCOAHL), EC 3.1.2.4
   H2O + (S)-3-Hydroxyisobutyryl-CoA -> Coenzyme A + H+ + 3-Hydroxy-2-methylpropanoate  (cytosol)

2. Acyl CoA dehydrogenase  isobutyryl CoA (ACOADH2), EC 1.3.99.2
   O2 + 2 Isobutyryl-CoA -> 2 H2O + 2 2-Methylprop-2-enoyl-CoA  (cytosol)
   Genes: WP_026716453.1

3. Isoleucine transaminase (ILETA), EC 2.6.1.42
   2-Oxoglutarate + L-Isoleucine <-> (S)-3-Methyl-2-oxopentanoate + L-Glutamate  (cytosol)
   Genes: WP_026716555.1 or WP_026716965.1 or WP_026718404.1

4. Leucine transaminase (LEUTA), EC 2.6.1.67
   2-Oxoglutarate + L-Leucine <-> 4-Methyl-2-oxopentanoate + L-Glutamate  (cytosol)
   Genes: WP_026716555.1 or WP_026716965.1 or WP_026718404.1

5. L leucine dehydrogenase (LLEUDr), EC 1.4.1.9
   H2O + L-Leucine + Nicotinamide adenine dinucleotide <-> 4-Methyl-2-oxopentanoate + H+ + Nicotinamide adenine dinucleotide - reduced + Ammonium  (cytosol)
   Genes: WP_026715594.1

6. Valine transaminase (VALTA), EC 2.6.1.6
   2-Oxoglutarate + L-Valine <-> 3-Methyl-2-oxobutanoate + L-Glutamate  (cytosol)
   Genes: WP_026716555.1 or WP_026716965.1 or WP_026718404.1

7. Valine dehydrogenase (VALDHr), EC 1.4.1.23, 1.4.1.9
   H2O + Nicotinamide adenine dinucleotide + L-Valine <-> 3-Methyl-2-oxobutanoate + H+ + Nicotinamide adenine dinucleotide - reduced + Ammonium  (cytosol)
   Genes: WP_026715594.1

8. L-threonine deaminase (THRD_L), EC 4.3.1.19
   L-Threonine -> 2-Oxobutanoate + Ammonium  (cytosol)
   Genes: WP_026716001.1

9. 2-aceto-2-hydroxybutanoate synthase (ACHBS), EC 2.2.1.6
   2-Oxobutanoate + H+ + Pyruvate -> (S)-2-Aceto-2-hydroxybutanoate + CO2  (cytosol)

10. Ketol-acid reductoisomerase (2-Acetolactate) (KARA2), EC 1.1.1.86
   (S)-2-Aceto-2-hydroxybutanoate + H+ + Nicotinamide adenine dinucleotide phosphate - reduced <-> (R)-2,3-Dihydroxy-3-methylpentanoate + Nicotinamide adenine dinucleotide phosphate  (cytosol)

11. Dihydroxy-acid dehydratase (2,3-dihydroxy-3-methylpentanoate) (DHAD2), EC 4.2.1.9
   (R)-2,3-Dihydroxy-3-methylpentanoate -> (S)-3-Methyl-2-oxopentanoate + H2O  (cytosol)
   Genes: WP_026716203.1